Carbohydrate metabolism

Organism: Saccharum spontaneum
Source: Plant Reactome R-SSP-2883407; GO: carbohydrate metabolic process (GO:0005975)

Inferred computationally, by protein orthology, from the curated rice pathway; names of forms and residue numbers follow that pathway's proteins.

Parent pathway: Metabolism and regulation
Contains the pathways:
- CMP-KDO biosynthesis II (from D-arabinose 5-phosphate)
- Cytosolic glycolysis
- Plastid glycolysis
- Calvin cycle
- Dolichyl-diphosphooligosaccharide biosynthesis
- Stachyose biosynthesis
- Cellulose biosynthesis
- Starch biosynthesis
- Sucrose biosynthesis
- GDP-D-rhamnose biosynthesis
- GDP-L-fucose biosynthesis I (from GDP-D-mannose)
- GDP-mannose metabolism
- Peptidoglycan biosynthesis I
- UDP-D-glucuronate biosynthesis (from myo-inositol)
- UDP-D-xylose biosynthesis
- UDP-L-arabinose biosynthesis and transport
- UDP-D-apiose biosynthesis
- Fructan biosynthesis
- Galactose degradation II
- Glycerol degradation I
- Mannose degradation
- Trehalose biosynthesis I
- Trehalose degradation II
- Xylan biosynthesis
- Xyloglucan biosynthesis
- Xylogalacturonan biosynthesis
- Xylose degradation

Members (sub-pathways included) (281): Sspon.01G0001790-1A, Sspon.01G0001790-3D, Sspon.01G0002570-3D, Sspon.01G0004670-2C, Sspon.01G0006050-2B, Sspon.01G0006050-3D, Sspon.01G0009300-3C, Sspon.01G0011850-2B, Sspon.01G0011850-3C, Sspon.01G0013100-1A, Sspon.01G0013100-2D, Sspon.01G0013910-1A, Sspon.01G0013910-2B, Sspon.01G0013910-3C, Sspon.01G0013910-4D, Sspon.01G0014050-3C, Sspon.01G0014050-4D, Sspon.01G0015370-1A, Sspon.01G0015370-2C, Sspon.01G0018500-2B, Sspon.01G0018500-3C, Sspon.01G0022960-1A, Sspon.01G0022960-3C, Sspon.01G0022960-4D, Sspon.01G0023150-1A, Sspon.01G0023150-2B, Sspon.01G0026480-1A, Sspon.01G0029500-1A, Sspon.01G0030810-2B, Sspon.01G0030830-2P, Sspon.01G0030830-3C, Sspon.01G0030920-1P, Sspon.01G0030920-3C, Sspon.01G0031750-1A, Sspon.01G0031750-2B, Sspon.01G0031750-3D, Sspon.01G0037250-1P, Sspon.01G0037250-2D, Sspon.01G0038650-2C, Sspon.01G0038650-3D, Sspon.01G0048620-1B, Sspon.01G0049620-1B, Sspon.01G0049620-2D, Sspon.01G0051090-1C, Sspon.01G0051520-1C, Sspon.01G0051520-2D, Sspon.01G0052040-2P, Sspon.01G0052050-2P, Sspon.01G0052050-3P, Sspon.02G0000510-2B, Sspon.02G0002670-2C, Sspon.02G0003710-1A, Sspon.02G0003710-2B, Sspon.02G0003710-3C, Sspon.02G0008310-1T, Sspon.02G0008310-2B, Sspon.02G0008310-3D, Sspon.02G0009220-1A, Sspon.02G0009750-2B, Sspon.02G0009750-3C, Sspon.02G0010850-2C, Sspon.02G0010900-2B, Sspon.02G0011000-2B, Sspon.02G0012620-2B, Sspon.02G0013200-1A, Sspon.02G0013200-2C, Sspon.02G0013200-3D, Sspon.02G0014520-1A, Sspon.02G0015500-1A, Sspon.02G0015500-4D, Sspon.02G0016510-1A, Sspon.02G0016510-2B, Sspon.02G0016510-3C, Sspon.02G0016510-4D, Sspon.02G0017170-1A, Sspon.02G0017380-2B, Sspon.02G0017380-3C, Sspon.02G0019370-1A, Sspon.02G0020140-2B, Sspon.02G0022430-1A, Sspon.02G0022430-2D, Sspon.02G0023180-1P, Sspon.02G0023180-3D, Sspon.02G0023550-1A, Sspon.02G0023550-2B, Sspon.02G0028430-1A, Sspon.02G0028430-2B, Sspon.02G0028430-3C, Sspon.02G0032290-1A, Sspon.02G0032290-2B, Sspon.02G0032290-4D, Sspon.02G0037250-1B, Sspon.02G0044660-1B, Sspon.02G0046580-1P, Sspon.02G0046580-2D, Sspon.02G0046660-1C, Sspon.02G0051650-1C, Sspon.02G0052240-1C, Sspon.02G0052240-2D, Sspon.02G0052350-2D, Sspon.02G0059850-1D, Sspon.03G0000790-2C, Sspon.03G0002980-1A, Sspon.03G0004230-1P, Sspon.03G0004230-2P, Sspon.03G0004230-3C, Sspon.03G0004230-4D, Sspon.03G0004290-1A, Sspon.03G0006400-1A, Sspon.03G0006400-3D, Sspon.03G0010620-1A, Sspon.03G0010620-3D, Sspon.03G0011760-1A, Sspon.03G0018970-3D, Sspon.03G0019460-1A, Sspon.03G0019460-2B, Sspon.03G0019460-3C, Sspon.03G0021230-1P, Sspon.03G0021230-3D, Sspon.03G0023320-1A, Sspon.03G0023320-3C, Sspon.03G0023320-4D, Sspon.03G0026940-1B, Sspon.03G0026940-3D, Sspon.03G0028140-1B, Sspon.03G0028140-1P, Sspon.03G0029410-1B, Sspon.03G0029410-2D, Sspon.03G0032420-1B, Sspon.03G0032420-2C, Sspon.03G0037730-1C, Sspon.03G0038490-1C, Sspon.03G0038490-1P, Sspon.04G0001770-1P, Sspon.04G0001770-3C, Sspon.04G0001910-1P, Sspon.04G0001910-3C, Sspon.04G0003570-1A, Sspon.04G0003570-3D, Sspon.04G0004620-3D, Sspon.04G0011100-3C, Sspon.04G0011130-1A, Sspon.04G0011130-2B, Sspon.04G0011130-3C, Sspon.04G0011960-2B, Sspon.04G0011960-3C, Sspon.04G0011960-4D, Sspon.04G0012290-1A, Sspon.04G0012290-1T, Sspon.04G0012290-4D, Sspon.04G0012300-1A, Sspon.04G0012510-2B, Sspon.04G0015430-2B, Sspon.04G0016660-1A, Sspon.04G0016660-1T, Sspon.04G0016660-2B, Sspon.04G0016660-3C, Sspon.04G0017410-2B, Sspon.04G0018500-1A, Sspon.04G0018500-2B, Sspon.04G0018500-2P, Sspon.04G0018500-3P, Sspon.04G0018500-4D, Sspon.04G0020600-1A, Sspon.04G0020600-2B, Sspon.04G0020600-3C, Sspon.04G0020860-1A, Sspon.04G0020860-2C, Sspon.04G0031280-1C, Sspon.05G0000480-1A, Sspon.05G0002120-3D, Sspon.05G0002420-1A, Sspon.05G0003010-1A, Sspon.05G0003010-3D, Sspon.05G0006310-4D, Sspon.05G0012010-2C, Sspon.05G0013470-1A, Sspon.05G0013810-2C, Sspon.05G0013810-3D, Sspon.05G0014490-3C, Sspon.05G0015030-1A, Sspon.05G0015030-2B, Sspon.05G0015030-3D, Sspon.05G0015340-1A, Sspon.05G0015340-2B, Sspon.05G0015340-3C, Sspon.05G0015340-4D, Sspon.05G0022540-1B, Sspon.05G0022540-1P, Sspon.05G0023170-2C, Sspon.05G0023240-1P, Sspon.05G0023240-2C, Sspon.05G0029850-2C, Sspon.05G0029850-3D, Sspon.05G0030060-1B, Sspon.05G0032580-1C, Sspon.05G0032580-2D, Sspon.05G0039820-1D, Sspon.06G0007590-1A, Sspon.06G0007590-2B, Sspon.06G0007590-2T, Sspon.06G0007590-3C, Sspon.06G0007590-4D, Sspon.06G0009780-1A, Sspon.06G0009970-1P, Sspon.06G0009970-2C, Sspon.06G0009970-3D, Sspon.06G0012300-3C, Sspon.06G0012620-1A, Sspon.06G0012620-3C, Sspon.06G0012620-4D, Sspon.06G0015140-1A, Sspon.06G0022140-1B, Sspon.06G0022140-1T, Sspon.06G0022140-3D, Sspon.06G0022250-1B, Sspon.06G0022250-2C, Sspon.07G0001320-3C, Sspon.07G0001370-1A, Sspon.07G0001370-2B, Sspon.07G0001370-3D, Sspon.07G0002100-3C, Sspon.07G0002370-1A, Sspon.07G0004130-2B, Sspon.07G0004130-3C, Sspon.07G0009780-1A, Sspon.07G0009780-1P, Sspon.07G0009780-2B, Sspon.07G0009780-3C, Sspon.07G0010480-1A, Sspon.07G0011830-1A, Sspon.07G0011900-2B, Sspon.07G0011900-3C, Sspon.07G0011900-4D, Sspon.07G0014480-1A, Sspon.07G0014650-1A, Sspon.07G0014650-2B, Sspon.07G0014650-3D, Sspon.07G0017140-1A, Sspon.07G0017140-2B, Sspon.07G0017140-3C, Sspon.07G0018400-1A, Sspon.07G0020960-3C, Sspon.07G0020960-4D, Sspon.07G0030080-1C, Sspon.08G0000390-1A, Sspon.08G0000780-1A, Sspon.08G0001560-1A, Sspon.08G0001560-2B, Sspon.08G0001560-3C, Sspon.08G0002150-2B, Sspon.08G0002150-3C, Sspon.08G0003970-1A, Sspon.08G0003970-1P, Sspon.08G0004100-1A, Sspon.08G0006060-2B, Sspon.08G0006060-3C, Sspon.08G0006070-1A, Sspon.08G0006070-2D, Sspon.08G0007290-3C, Sspon.08G0008480-1A, Sspon.08G0008480-1T, Sspon.08G0008480-2C, Sspon.08G0008480-3D, Sspon.08G0010420-2B, Sspon.08G0011120-1A, Sspon.08G0011120-2B, Sspon.08G0011120-3C, Sspon.08G0011120-4D, Sspon.08G0011790-1A, Sspon.08G0011790-1P, Sspon.08G0011790-3C, Sspon.08G0014350-1A, Sspon.08G0014350-2D, Sspon.08G0015940-2B, Sspon.08G0015940-3D, Sspon.08G0016220-1A, Sspon.08G0016220-1T, Sspon.08G0019340-2C, Sspon.08G0022540-1B, Sspon.08G0022540-2C